A KEGG organism pathway
Organism: Coprobacter fastidiosus (Prokaryotes > Bacteria > Bacteroidota > Coprobacter)
Genes are placed on KEGG's reference pathway by orthology. The organism may not use every step.

Reactions:
  Phosphonoacetaldehyde => Acetaldehyde. Phosphonoacetaldehyde + H2O <=> Acetaldehyde + Orthophosphate (R00747, EC 3.11.1.1). Catalysed by phosphonoacetaldehyde hydrolase: phnX (Cfast33896_25580).
  alpha-D-Ribose 1,2-cyclic phosphate 5-phosphate => D-Ribose 1,5-bisphosphate. alpha-D-Ribose 1,2-cyclic phosphate 5-phosphate + H2O <=> D-Ribose 1,5-bisphosphate (R10205, EC 3.1.4.55). Catalysed by phosphoribosyl 1,2-cyclic phosphate phosphodiesterase: Cfast33896_03940.
  2-Aminoethylphosphonate => Phosphonoacetaldehyde. 2-Aminoethylphosphonate + Pyruvate <=> Phosphonoacetaldehyde + L-Alanine (R04152, EC 2.6.1.37). Catalysed by 2-aminoethylphosphonate-pyruvate transaminase: Cfast33896_25570.

This pathway is Phosphonate and phosphinate metabolism - Coprobacter fastidiosus.
KEGG pathway cfas00440
Class: Metabolism > Metabolism of other amino acids

Natural products containing carbon-phosphorous bonds, so-called C-P compounds, are derivatives of phosphonate and phosphinate with substitution of alkyl group for hydrogen of phosphorus-hydrogen bonds. C-P compounds have been found in many organisms, but only protists and bacteria, mostly Actinobacteria, have biosynthetic capacity. A common reaction in the biosynthetic pathway is C-P bond forming reaction from phosphoenolpyruvate (PEP) to phosphonopyruvate (PnPy) catalyzed by PEP phosphomutase. 2-Aminoethylphosphonate (AEP) is the most abundant C-P compound in the natural world. AEP derivatives include phosphonoprotein, phosphonoglycan, and phosphonolipid. Other known C-P compounds are bioactive substances used in medicine (antibiotics) and agriculture (herbicide) such as fosfomycin, FR-33289, rhizocticin, and bialaphos.
